Folate biosynthesis in unclassified Ruminococcaceae (metagenomic species pangenome msp_1216)
Subsystem of Gut microbiome atlas model msp_1216, a genome-scale metabolic model of unclassified Ruminococcaceae (metagenomic species pangenome msp_1216). It holds 11 reactions.
The model file names no subsystems; reactions are grouped by the subsystem or pathway that their identifiers have in BiGG, VMH, KEGG or MetaCyc, so a group may be only a fragment of its pathway.

1. GTP 7,8-8,9-dihydrolase, EC 3.5.4.16
   H2O + GTP → Formamidopyrimidine nucleoside triphosphate  (cytosol)

2. Formamidopyrimidine nucleoside triphosphate 7,8-8,9-dihydrolase, EC 3.5.4.16
   H2O + Formamidopyrimidine nucleoside triphosphate ⇌ Formate + H+ + 2,5-Diaminopyrimidine nucleoside triphosphate  (cytosol)

3. GTP 7,8-8,9-dihydrolase, EC 3.5.4.16, 6.-.-.-
   2,5-Diaminopyrimidine nucleoside triphosphate ⇌ 2,5-Diamino-6-(5'-triphosphoryl-3',4'-trihydroxy-2'-oxopentyl)- amino-4-oxopyrimidine  (cytosol)

4. 2-Amino-4-hydroxy-6-(erythro-1,2,3-trihydroxypropyl), EC 3.5.4.16
   2,5-Diamino-6-(5'-triphosphoryl-3',4'-trihydroxy-2'-oxopentyl)- amino-4-oxopyrimidine → H2O + 7,8-Dihydroneopterin 3'-triphosphate  (cytosol)

5. Tetrahydrofolate:L-glutamate gamma-ligase (ADP-forming), EC 6.3.2.17
   ATP + L-Glutamate + Tetrahydrofolate → ADP + Phosphate + H+ + THF-L-glutamate  (cytosol)

6. 2-Amino-4-hydroxy-6-(D-erythro-1,2,3-trihydroxypropyl)-7,8-, EC 4.1.2.25
   Dihydroneopterin ⇌ Glycolaldehyde + 6-hydroxymethyl dihydropterin  (cytosol)

7. 2-Amino-4-hydroxy-6-hydroxymethyl-7,8-dihydropteridine:4-, EC 2.5.1.15
   ABEE + 6-hydroxymethyl dihydropterin → H2O + Dihydropteroate  (cytosol)

8. 7,8-dihydropteroate:L-glutamate ligase (ADP-forming), EC 6.3.2.12, 6.3.2.17
   ATP + L-Glutamate + Dihydropteroate → ADP + Phosphate + H+ + Dihydrofolate  (cytosol)

9. ATP:2-amino-4-hydroxy-6-hydroxymethyl-7,8-dihydropteridine, EC 2.7.6.3
   ATP + 6-hydroxymethyl dihydropterin → AMP + 2-Amino-4-hydroxy-6-hydroxymethyl-7-8-dihydropteridinediphosphate  (cytosol)

10. 2-Amino-4-hydroxy-6-hydroxymethyl-7,8-dihydropteridine-, EC 2.5.1.15
   ABEE + 2-Amino-4-hydroxy-6-hydroxymethyl-7-8-dihydropteridinediphosphate → PPi + Dihydropteroate  (cytosol)

11. 4-amino-4-deoxychorismate pyruvate-lyase, EC 4.1.3.38
   ADC → Pyruvate + H+ + ABEE  (cytosol)